Organism: Asticcacaulis biprosthecium C19. Proteins placed by automatic annotation (unreviewed entries).

Sub-pathway: xanthine from guanine
Step 1 of 1: guanine deaminase (EC 3.5.4.3). Genes: guaD (ABI_30280, F4QN20)
  guanine + H2O + H(+) = xanthine + NH4(+) [RHEA:14665]

Pathway: guanine degradation (purine metabolism) in Asticcacaulis biprosthecium C19.
